Organism: Davidia involucrata
Source: MapMan bin assignment (PLAZA 5.0)

Oxygenase (4):
Dinv42276, Dinv37957, Dinv30418, Dinv36706

Kinase (2):
Dinv25726 Dinv33427

Multifunctional pyrophosphorylase (2):
Dinv14704, Dinv27262

MapMan bin: Carbohydrate metabolism > nucleotide sugar biosynthesis > UDP-D-glucuronic acid biosynthesis > myo-inositol oxidation pathway (MIOP)
Identifier: 3.13.3.2
Parent bin: Carbohydrate metabolism > nucleotide sugar biosynthesis > UDP-D-glucuronic acid biosynthesis
Child terms with annotated genes: Carbohydrate metabolism > nucleotide sugar biosynthesis > UDP-D-glucuronic acid biosynthesis > myo-inositol oxidation pathway (MIOP) > myo-inositol oxygenase (4); Carbohydrate metabolism > nucleotide sugar biosynthesis > UDP-D-glucuronic acid biosynthesis > myo-inositol oxidation pathway (MIOP) > D-glucuronic acid kinase (2); Carbohydrate metabolism > nucleotide sugar biosynthesis > UDP-D-glucuronic acid biosynthesis > myo-inositol oxidation pathway (MIOP) > multifunctional UDP-monosaccharide pyrophosphorylase (2)
